Pathway: Lysine degradation - Tepidiforma flava
KEGG pathway tfla00310
Organism: Tepidiforma flava (Prokaryotes > Bacteria > Chloroflexota > Tepidiforma)
Genes are placed on KEGG's reference pathway by orthology. The organism may not use every step.
Class: Metabolism > Amino acid metabolism

Reactions:
  Acetoacetyl-CoA => Acetyl-CoA. 2 Acetyl-CoA <=> CoA + Acetoacetyl-CoA (R00238, EC 2.3.1.9). Catalysed by acetyl-CoA C-acetyltransferase: O0235_05535, O0235_07385, O0235_14390.
  Enzyme N6-(dihydrolipoyl)lysine => Enzyme N6-(lipoyl)lysine. Enzyme N6-(dihydrolipoyl)lysine + NAD+ <=> Enzyme N6-(lipoyl)lysine + NADH + H+ (R07618, EC 1.8.1.4). Catalysed by dihydrolipoyl dehydrogenase: lpdA (O0235_01230).
